A KEGG organism pathway
Organism: Nocardioides sp. JS614 (Prokaryotes > Bacteria > Actinomycetota > Nocardioides)
Projected from a reference pathway through KEGG orthologs, so not all of it need apply to this organism.

## Reactions
L-Glutamate => gamma-L-Glutamyl-L-cysteine. ATP + L-Glutamate + L-Cysteine <=> ADP + Orthophosphate + gamma-L-Glutamyl-L-cysteine (R00894, EC 6.3.2.2). Catalysed by glutamate---cysteine ligase / carboxylate-amine ligase: Noca_3702, Noca_2970, Noca_3311.
5-Oxoproline => L-Glutamate. ATP + 5-Oxoproline + 2 H2O <=> ADP + Orthophosphate + L-Glutamate (R00251, EC 3.5.2.9). Catalysed by 5-oxoprolinase (ATP-hydrolysing) subunit A: Noca_2978.
NADPH + Glutathione disulfide => NADP+ + Glutathione. 2 Glutathione + NADP+ <=> Glutathione disulfide + NADPH + H+ (R00115, EC 1.8.1.7). Catalysed by glutathione reductase (NADPH): Noca_1648.
Glutathione => Glutathione disulfide. Hydrogen peroxide + 2 Glutathione <=> Glutathione disulfide + 2 H2O (R00274, EC 1.11.1.9). Catalysed by glutathione peroxidase: Noca_0137.
Glutathione => Cys-Gly + L-Glutamate. Glutathione + H2O <=> Cys-Gly + L-Glutamate (R00494, EC 3.4.19.13). Catalysed by gamma-glutamyltranspeptidase / glutathione hydrolase: Noca_4279.
Cys-Gly => Glycine + L-Cysteine. Cys-Gly + H2O <=> L-Cysteine + Glycine (R00899, EC 3.4.11.1, 3.4.11.2). Catalysed by leucyl aminopeptidase: Noca_1207, Noca_2306; aminopeptidase N: Noca_0910, Noca_2697, Noca_1381.
Glutathione + L-Amino acid => (5-L-Glutamyl)-L-amino acid + Cys-Gly. Glutathione + L-Amino acid <=> Cys-Gly + (5-L-Glutamyl)-L-amino acid (R01262, EC 2.3.2.2). Catalysed by gamma-glutamyltranspeptidase / glutathione hydrolase: Noca_4279.
R-S-Glutathione => R-S-Cysteinylglycine + L-Glutamate. R-S-Glutathione + H2O <=> R-S-Cysteinylglycine + L-Glutamate (R03916, EC 2.3.2.2). Catalysed by gamma-glutamyltranspeptidase / glutathione hydrolase: Noca_4279.
R-S-Cysteinylglycine => S-Substituted L-cysteine + Glycine. R-S-Cysteinylglycine + H2O <=> S-Substituted L-cysteine + Glycine (R04951, EC 3.4.11.1, 3.4.11.2). Catalysed by leucyl aminopeptidase: Noca_1207, Noca_2306; aminopeptidase N: Noca_0910, Noca_2697, Noca_1381.
NADP+ => NADPH. Isocitrate + NADP+ <=> 2-Oxoglutarate + CO2 + NADPH + H+ (R00267, EC 1.1.1.42). Catalysed by isocitrate dehydrogenase: Noca_3575.
NADP+ => NADPH. 6-Phospho-D-gluconate + NADP+ <=> D-Ribulose 5-phosphate + CO2 + NADPH + H+ (R01528, EC 1.1.1.44). Catalysed by 6-phosphogluconate dehydrogenase: Noca_0003.
NADP+ => NADPH. beta-D-Glucose 6-phosphate + NADP+ <=> D-Glucono-1,5-lactone 6-phosphate + NADPH + H+ (R02736, EC 1.1.1.363, 1.1.1.49). Catalysed by glucose-6-phosphate 1-dehydrogenase: Noca_2538, Noca_4526.

## Compounds on the reference map, across all species
NADPH; NADP+; Acetyl-CoA; L-Glutamate; Glycine; Glutathione; Ascorbate; L-Ornithine; L-Cysteine; Glutathione disulfide; Putrescine; L-Amino acid; Spermidine; gamma-L-Glutamyl-L-cysteine; Spermine; RX; Cys-Gly; Cadaverine; 5-Oxoproline; Trypanothione; R-S-Glutathione; Trypanothione disulfide; Bis-gamma-glutamylcystine; (5-L-Glutamyl)-L-amino acid; Dehydroascorbate; S-Substituted L-cysteine; S-Substituted N-acetyl-L-cysteine; R-S-Cysteinylglycine; Glutathionylspermidine; Glutathionylspermine; Bis(glutathionyl)spermine; Bis(glutathionyl)spermine disulfide; Aminopropylcadaverine; Glutathionylaminopropylcadaverine; Homotrypanothione; Homotrypanothione disulfide; Tryparedoxin; Tryparedoxin disulfide

Name of this pathway: Glutathione metabolism - Nocardioides sp. JS614
KEGG pathway nca00480
Class: Metabolism > Metabolism of other amino acids

## Related pathways
Arginine biosynthesis; Alanine, aspartate and glutamate metabolism; Cysteine and methionine metabolism; Taurine and hypotaurine metabolism; Cyanoamino acid metabolism
